Salmonella enterica subsp. enterica serovar Enteritidis str. SA20090877

Carbohydrate-active enzymes of this genome, by CAZy family (locus or protein name [GenBank protein]).
Taxonomy ID: 1412521
Lineage: cellular organisms; Bacteria; Pseudomonadati; Pseudomonadota; Gammaproteobacteria; Enterobacterales; Enterobacteriaceae; Salmonella; Salmonella enterica; Salmonella enterica subsp. enterica; Salmonella enterica subsp. enterica serovar Enteritidis
Glycoside Hydrolases (GH) in 46 proteins; GlycosylTransferases (GT) in 43 proteins; Carbohydrate Esterases (CE) in 3 proteins; Carbohydrate-Binding Modules (CBM) in 12 proteins

GH1
  AU99_20655 [AHP84641.1]
  AU99_16525 [AHP83939.1]
GH3
  AU99_12220 [AHP83212.1]
  AU99_10650 [AHP82941.1]
GH4
  AU99_23515 [AHP85103.1]
  AU99_09990 [AHP82828.1]
GH8
  AU99_19720 [AHP84483.1]
GH13
  AU99_20015 (MalS) [AHP84533.1]
  AU99_24250 [AHP85232.1]
  AU99_08675 [AHP82594.1]
  AU99_06070 [AHP82155.1]
GH18+CBM5
  AU99_00095 [AHP81152.1]
GH19
  AU99_06720 (fragment) [AHP82266.1]
GH19+CBM73
  AU99_01355 [AHP81371.1]
GH23
  AU99_15530 [AHP83762.1]
  AU99_14500 [AHP83586.1]
  AU99_25045 [AHP85352.1]
  AU99_07170 (EmtA) [AHP82339.1]
  AU99_16905 (MltC) [AHP84001.1]
GH23+CBM50+CBM50
  AU99_01490 (MltD) [AHP81393.1]
GH24
  AU99_19645 (fragment) [AHP84471.1]
  AU99_06630 [AHP82253.1]
GH31
  AU99_20485 [AHP84619.1]
  AU99_21990 [AHP84855.1]
  AU99_00230 [AHP81175.1]
GH33
  AU99_10400 [AHP82901.1]
GH37
  AU99_07185 (TreA) [AHP82342.1]
  AU99_19635 (TreF) [AHP84469.1]
GH43
  AU99_00870 [AHP81283.1]
GH73
  AU99_10805 (FlgJ) [AHP82969.1]
  AU99_20005 [AHP84532.1]
GH77
  AU99_19160 (MalQ) [AHP84382.1]
GH102
  AU99_16165 (MltA) [AHP83877.1]
GH103
  AU99_15275 [AHP83714.1]
GH105
  AU99_06355 [AHP82202.1]
GH108
  AU99_08130 [AHP82496.1]
  AU99_00085 [AHP81150.1]
GH127
  AU99_20095 [AHP84548.1]
GH186
  AU99_10985 (MdoG) [AHP83001.1]
  AU99_08320 (MdoD) [AHP82530.1]
GHnc
  AU99_20775 [AHP84660.1]
GT1
  AU99_14935 [AHP83660.1]
GT2
  AU99_11945 [AHP83163.1]
  AU99_03000 [AHP81656.1]
  AU99_12895 [AHP83324.1]
  AU99_11785 [AHP83132.1]
  AU99_20265 [AHP84578.1]
  AU99_10980 [AHP83000.1]
  AU99_19730 (BcsA) [AHP84485.1]
  AU99_11925 [AHP83159.1]
  AU99_11795 [AHP83134.1]
  AU99_13460 (short fragment) [AHP83420.1]
GT4
  AU99_11900 [AHP83154.1]
  AU99_20340 [AHP84593.1]
  AU99_20300 [AHP84585.1]
  AU99_11870 [AHP83148.1]
  AU99_20325 [AHP84590.1]
  AU99_11790 [AHP83133.1]
GT5
  AU99_19265 (GlgA) [AHP84403.1]
GT8
  AU99_20315 [AHP84588.1]
  AU99_20320 [AHP84589.1]
GT9
  AU99_20345 [AHP84594.1]
  AU99_20285 [AHP84582.1]
  AU99_20290 [AHP84583.1]
GT19
  AU99_01335 (LpxB) [AHP81367.1]
GT20
  AU99_06260 [AHP82186.1]
GT26
  AU99_21470 [AHP84778.1]
GT28
  AU99_00750 (MurG) [AHP81262.1]
GT30
  AU99_20350 [AHP84595.1]
GT35
  AU99_19260 [AHP84402.1]
  AU99_19165 [AHP84383.1]
GT51
  AU99_19045 (MrcA) [AHP84362.1]
  AU99_01120 (MrcB) [AHP81326.1]
  AU99_14285 [AHP83550.1]
  AU99_18100 (MtgA) [AHP84203.1]
GT56
  AU99_21460 [AHP84776.1]
GT73
  AU99_20305 [AHP84586.1]
GT83
  AU99_12910 (ArnT) [AHP83327.1]
GT119
  AU99_00745 [AHP81261.1]
  AU99_03410 [AHP81730.1]
GT120
  AU99_21465 [AHP84777.1]
GT121
  AU99_20295 [AHP84584.1]
GTnc
  AU99_11935 [AHP83161.1]
  AU99_22790 [AHP84985.1]
CE8
  AU99_04195 [AHP81850.1]
CE9
  AU99_03665 (NagA) [AHP81766.1]
CE11
  AU99_00780 (LpxC) [AHP81268.1]
CBM34+GH13
  AU99_02160 [AHP81507.1]
CBM48+GH13
  AU99_08670 [AHP82593.1]
  AU99_08680 [AHP82595.1]
  AU99_19280 [AHP84406.1]
  AU99_19275 [AHP84405.1]
CBM50
  AU99_16450 [AHP83925.1]
  AU99_06465 [AHP82223.1]
  AU99_15775 (NlpD) [AHP83808.1]
  AU99_15055 [AHP83681.1]